NAD Metabolism in Gemmata obscuriglobus UQM 2246
Subsystem of EMBL GEMs Gemmata obscuriglobus UQM 2246, a genome-scale metabolic model of Gemmata obscuriglobus UQM 2246. It holds 4 reactions and 3 genes.
The model file names no subsystems; reactions are grouped by the subsystem or pathway that their identifiers have in BiGG, VMH, KEGG or MetaCyc, so a group may be only a fragment of its pathway.

1. Nicotinamide ribonucleotide phosphohydrolase, EC 3.1.3.5
   H2O + NMN → Phosphate + N Ribosylnicotinamide C11H15N2O5  (cytosol)
   Genes: WP_010038004.1

2. Purine nucleoside phosphorylase, EC 2.4.2.1
   Phosphate + N Ribosylnicotinamide C11H15N2O5 ⇌ H+ + Nicotinamide + Alpha-D-Ribose 1-phosphate  (cytosol)
   Genes: WP_010037452.1 or WP_010040345.1

3. Nucleotide phosphatase, EC 2.4.2.1
   H+ + Nicotinate + Alpha-D-Ribose 1-phosphate → Phosphate + Nicotinate D-ribonucleoside  (cytosol)
   Genes: WP_010037452.1 or WP_010040345.1

4. Nicotinate D-ribonucleotide synthase (ATP), EC 2.7.1.173
   ATP + Nicotinate D-ribonucleoside → ADP + H+ + Nicotinate D-ribonucleotide  (cytosol)
   Genes: WP_010038004.1

Genes: WP_010038004.1, WP_010037452.1, WP_010040345.1